Organism: Gluconacetobacter aggeris. Proteins placed by automatic annotation (unreviewed entries).

Member: anhydro-N-acetylmuramic acid kinase (EC 2.7.1.170). Genes: anmK (HLH36_14365, A0A7W4IUY0)
  1,6-anhydro-N-acetyl-beta-muramate + ATP + H2O = N-acetyl-D-muramate 6-phosphate + ADP + H(+) [RHEA:24952]
Member: N-acetylmuramic acid 6-phosphate etherase (EC 4.2.1.126). Genes: murQ (HLH36_16350, A0A7W4IVN7)
  N-acetyl-D-muramate 6-phosphate + H2O = N-acetyl-D-glucosamine 6-phosphate + (R)-lactate [RHEA:26410]

Pathway: peptidoglycan recycling (cell wall biogenesis) in Gluconacetobacter aggeris.
